One subsystem of EMBL GEMs Lactobacillus backii TMW 1 1989, a genome-scale metabolic model of Lactobacillus backii TMW 1 1989: 3 reactions and 4 genes.
The model file names no subsystems; reactions are grouped by the subsystem or pathway that their identifiers have in BiGG, VMH, KEGG or MetaCyc, so a group may be only a fragment of its pathway.

- L-Malate + NAD+ → CO2 + NADH + Pyruvate in the cytosol. Malic enzyme (NAD) (EC 1.1.1.39), encoded by WP_068279914.1.
- H2O + Diphosphate → H+ + 2 Phosphate in the cytosol. Inorganic diphosphatase (EC 3.6.1.1), encoded by AYR53_RS01485 or AYR53_RS09340 or AYR53_RS01495.
- H2O + Inorganic triphosphate → H+ + Phosphate + Diphosphate in the cytosol. Inorganic triphosphatase (EC 3.6.1.25), encoded by AYR53_RS01485 or AYR53_RS01495.

Genes: WP_068279914.1, AYR53_RS01485, AYR53_RS09340, AYR53_RS01495

Subsystem: Anaplerotic Reactions